L-phenylalanine biosynthesis in Thermoanaerobacter kivui

Class: Amino-acid biosynthesis. Proteins placed by automatic annotation (unreviewed entries).

Sub-pathway: phenylpyruvate from prephenate
Step 1 of 1: prephenate dehydratase (EC 4.2.1.51). Genes: pheA (TKV_c10850, A0A097AR16)
  prephenate + H(+) = 3-phenylpyruvate + CO2 + H2O [RHEA:21648]
